One subsystem of EMBL GEMs Bacillus alkalitelluris DSM 16976, a genome-scale metabolic model of Bacillus alkalitelluris DSM 16976: 6 reactions and 3 genes.
The model file names no subsystems; reactions are grouped by the subsystem or pathway that their identifiers have in BiGG, VMH, KEGG or MetaCyc, so a group may be only a fragment of its pathway.

1. 4 hydroxyphenylacetate 3 monooxygenase FADH2, EC 1.14.14.9
   Flavin adenine dinucleotide reduced + O2 + 4-Hydroxyphenylacetate -> Flavin adenine dinucleotide oxidized + H2O + 3-4-Dihydroxyphenylacetate  (cytosol)
   Genes: WP_078549067.1

2. 3 4 dihydroxyphenylacetate 2 3 dioxygenase, EC 1.13.11.15
   O2 + 3-4-Dihydroxyphenylacetate -> H+ + 2-Hydroxy-5-carboxymethylmuconate-Semialdehyde  (cytosol)

3. 4 carboxy 2 hydroxymuconate 6 semialdehyde dehydrogenase, EC 1.2.1.60
   H2O + Nicotinamide adenine dinucleotide + 2-Hydroxy-5-carboxymethylmuconate-Semialdehyde -> 2 H+ + Nicotinamide adenine dinucleotide - reduced + 5-Carboxymethyl-2-hydroxymuconate  (cytosol)

4. 5 carboxy 2 oxohept 3 enedioate decarboxylation
   H+ + 5-Carboxy-2-oxohept-3-enedioate -> CO2 + 2-Hydroxyhepta-2-4-dienedioate  (cytosol)
   Genes: WP_078544702.1 or WP_078548210.1

5. 2hh24dd hydratase
   H2O + 2-Hydroxyhepta-2-4-dienedioate -> 4-Hydroxy-2-ketopimelate  (cytosol)

6. 4h2kpi Lyase, EC 4.1.2.52
   4-Hydroxy-2-ketopimelate -> Pyruvate + Succinic semialdehyde  (cytosol)

Genes: WP_078549067.1, WP_078544702.1, WP_078548210.1

Subsystem: 4 hydroxyphenylacetate catabolism